MapMan bin: Protein biosynthesis > ribosome biogenesis > large ribosomal subunit (LSU) > LSU proteome > component RPL8
Species: Chara braunii
Database: MapMan bin assignment (PLAZA 5.0)
Identifier: 17.1.2.1.7
Parent bin: Protein biosynthesis > ribosome biogenesis > large ribosomal subunit (LSU) > LSU proteome

Genes assigned to this bin (1):
- CBR_g38138
